L-tryptophan degradation via pyruvate pathway in Morganella psychrotolerans

Class: Amino-acid degradation. Proteins placed by automatic annotation (unreviewed entries).

Sub-pathway: indole and pyruvate from L-tryptophan
Step 1 of 1: tryptophanase (EC 4.1.99.1). Genes: tnaA (AYY18_07020, A0A1B8HAY2)
  L-tryptophan + H2O = indole + pyruvate + NH4(+) [RHEA:19553]
